MapMan bin: Protein biosynthesis > ribosome biogenesis > large ribosomal subunit (LSU) > LSU processome > 60S ribosomal subunit cytoplasmic maturation
Species: Schrenkiella parvula
Database: MapMan bin assignment (PLAZA 5.0)
Identifier: 17.1.2.2.3
Parent bin: Protein biosynthesis > ribosome biogenesis > large ribosomal subunit (LSU) > LSU processome
Child terms with annotated genes: Protein biosynthesis > ribosome biogenesis > large ribosomal subunit (LSU) > LSU processome > 60S ribosomal subunit cytoplasmic maturation > ribosome assembly GTPase (LSG1) (2); Protein biosynthesis > ribosome biogenesis > large ribosomal subunit (LSU) > LSU processome > 60S ribosomal subunit cytoplasmic maturation > maturation factor (REIL) (2); Protein biosynthesis > ribosome biogenesis > large ribosomal subunit (LSU) > LSU processome > 60S ribosomal subunit cytoplasmic maturation > maturation factor (NSA2) (1); Protein biosynthesis > ribosome biogenesis > large ribosomal subunit (LSU) > LSU processome > 60S ribosomal subunit cytoplasmic maturation > elongation-factor-like regulatory GTPase (Efl1) (1); Protein biosynthesis > ribosome biogenesis > large ribosomal subunit (LSU) > LSU processome > 60S ribosomal subunit cytoplasmic maturation > maturation factor (Sdo1) (1); Protein biosynthesis > ribosome biogenesis > large ribosomal subunit (LSU) > LSU processome > 60S ribosomal subunit cytoplasmic maturation > maturation factor (OLI2) (2); Protein biosynthesis > ribosome biogenesis > large ribosomal subunit (LSU) > LSU processome > 60S ribosomal subunit cytoplasmic maturation > maturation factor (GDP1) (1); Protein biosynthesis > ribosome biogenesis > large ribosomal subunit (LSU) > LSU processome > 60S ribosomal subunit cytoplasmic maturation > ribosome assembly factor (eIF6) (2)

Protein biosynthesis > ribosome biogenesis > large ribosomal subunit (LSU) > LSU processome > 60S ribosomal subunit cytoplasmic maturation > ribosome assembly GTPase (LSG1) (2):
Sp1g07060, Sp4g10000

Protein biosynthesis > ribosome biogenesis > large ribosomal subunit (LSU) > LSU processome > 60S ribosomal subunit cytoplasmic maturation > maturation factor (REIL) (2):
- Sp4g03510
- Sp7g29280

Protein biosynthesis > ribosome biogenesis > large ribosomal subunit (LSU) > LSU processome > 60S ribosomal subunit cytoplasmic maturation > maturation factor (NSA2) (1):
Sp6g36490

Protein biosynthesis > ribosome biogenesis > large ribosomal subunit (LSU) > LSU processome > 60S ribosomal subunit cytoplasmic maturation > elongation-factor-like regulatory GTPase (Efl1) (1):
Sp3g20670

Protein biosynthesis > ribosome biogenesis > large ribosomal subunit (LSU) > LSU processome > 60S ribosomal subunit cytoplasmic maturation > maturation factor (Sdo1) (1):
- Sp1g33080

Protein biosynthesis > ribosome biogenesis > large ribosomal subunit (LSU) > LSU processome > 60S ribosomal subunit cytoplasmic maturation > maturation factor (OLI2) (2):
- Sp7g24560
- Sp6g17770

Protein biosynthesis > ribosome biogenesis > large ribosomal subunit (LSU) > LSU processome > 60S ribosomal subunit cytoplasmic maturation > maturation factor (GDP1) (1):
- Sp2g00710

Protein biosynthesis > ribosome biogenesis > large ribosomal subunit (LSU) > LSU processome > 60S ribosomal subunit cytoplasmic maturation > ribosome assembly factor (eIF6) (2):
- Sp5g06850
- Sp5g24410
